Organism: Rattus norvegicus (translated from human by orthology)

Regulation collected from pathway and interaction resources:
1. Cdk1 (Cyclin-dependent kinase 1) acts on [this gene product] [PhosphoSite, REACH, RLIMS-P, SIGNOR, Sparser; PMID 16024724, 24769206, 28820331]
2. Plk1 acts on [this gene product] [PhosphoSite, REACH, RLIMS-P, Sparser; PMID 28820331]
3. A6JNT8 regulates transcription of [this gene product] [PAZAR; PMID 19505939]
4. Myc (Myc proto-oncogene protein) induces transcription of [this gene product] [DoRothEA-A, HTRI, HTRIdb, RegNetwork, TRED, DoRothEA confidence A; PMID 12695333]
5. Nfe2l2 (Nuclear factor erythroid 2-related factor 2) induces transcription of [this gene product] [ReMap, TRRUST, DoRothEA confidence A; PMID 16551619]

Target: Mthfr
Identifier: A0A8I6A4C5